EMBL GEMs Hydrogenophaga intermedia S1: Carbohydrates and related molecules
Organism: Hydrogenophaga intermedia S1
7 reactions and 5 genes.
The model file names no subsystems; reactions are grouped by the subsystem or pathway that their identifiers have in BiGG, VMH, KEGG or MetaCyc, so a group may be only a fragment of its pathway.

1. Aldehyde dehydrogenase  propanal  NAD (ALDD3)
   H2O + Nicotinamide adenine dinucleotide + Propanal => 2 H+ + Nicotinamide adenine dinucleotide - reduced + Propionate (n-C3:0)  (cytosol)
   Genes: WP_009519219.1

2. FORAMD, EC 3.5.1.49
   H2O + Formamide => Formate + Ammonium  (cytosol)
   Genes: WP_009518694.1

3. Galactarate dehydratase (GALCTD_1), EC 4.2.1.42
   D Galactarate => H2O + 5 Dehydro 4 deoxy D glucarate  (cytosol)
   Genes: WP_009518172.1

4. 5 dehydro 4 deoxyglucarate aldolase (GLCRAL_1), EC 4.1.2.20
   5 Dehydro 4 deoxy D glucarate => Pyruvate + 2 Hydroxy 3 oxopropanoate  (cytosol)

5. 2 hydroxy 3 oxopropionate reductase  NAD (HOXPRx), EC 1.1.1, 1.1.1.60
   (R)-Glycerate + Nicotinamide adenine dinucleotide <=> H+ + Nicotinamide adenine dinucleotide - reduced + 2 Hydroxy 3 oxopropanoate  (cytosol)
   Genes: WP_035623884.1

6. Glucarate dehydratase (GLCRD_1), EC 4.2.1.40
   D-Glucarate => H2O + 5 Dehydro 4 deoxy D glucarate  (cytosol)
   Genes: WP_009518175.1

7. Methyl cis aconitase (MCA)
   2-Methylcitrate <=> Methylisocitrate  (cytosol)